EMBL GEMs Bacillus cihuensis FJAT 14515: Threonine and Lysine Metabolism
Organism: Bacillus cihuensis FJAT 14515
14 reactions and 21 genes.
The model file names no subsystems; reactions are grouped by the subsystem or pathway that their identifiers have in BiGG, VMH, KEGG or MetaCyc, so a group may be only a fragment of its pathway.

reaction | equation | compartment | EC | gene rule | PMID
Aspartate kinase | L-Aspartate + ATP <=> 4-Phospho-L-aspartate + ADP | cytosol | 2.7.2.4 | WP_028389824.1 or WP_028392158.1 or WP_028392799.1 | -
Aspartate-semialdehyde dehydrogenase | L-Aspartate 4-semialdehyde + NADP+ + Phosphate <=> 4-Phospho-L-aspartate + H+ + NADPH | cytosol | 1.2.1.11 | WP_028392800.1 | -
L-allo-threonine dehydrogenase | L-Allo-threonine + NADP+ <=> L-2-Amino-3-oxobutanoate + H+ + NADPH | cytosol | 1.1.1.381 | WP_028391643.1 | -
Homoserine dehydrogenase (NADPH) | L-Homoserine + NADP+ <=> L-Aspartate 4-semialdehyde + H+ + NADPH | cytosol | 1.1.1.3 | WP_028392634.1 or WP_028393706.1 | -
Dihydrodipicolinate synthase | L-Aspartate 4-semialdehyde + Pyruvate => 2,3-Dihydrodipicolinate + H+ + 2 H2O | cytosol | - | WP_028391683.1 or WP_028392798.1 | -
Dihydrodipicolinate reductase (NADPH) | 2,3-Dihydrodipicolinate + H+ + NADPH => NADP+ + 2,3,4,5-Tetrahydrodipicolinate | cytosol | 1.3.1.26 | WP_028391534.1 | -
Tetrahydrodipicolinate succinylase | H2O + Succinyl-CoA + 2,3,4,5-Tetrahydrodipicolinate => CoA + N-Succinyl-2-L-amino-6-oxoheptanedioate | cytosol | 2.3.1.117 | WP_028393582.1 | -
Succinyldiaminopimelate transaminase | 2-Oxoglutarate + N-Succinyl-LL-2,6-diaminoheptanedioate <=> L-Glutamate + N-Succinyl-2-L-amino-6-oxoheptanedioate | cytosol | 2.6.1.17 | - | -
Homoserine kinase | ATP + L-Homoserine => ADP + H+ + O-Phospho-L-homoserine | cytosol | 2.7.1.39 | WP_034302486.1 | -
Threonine synthase | H2O + O-Phospho-L-homoserine => Phosphate + L-Threonine | cytosol | 4.2.3.1 | WP_028393707.1 | -
Succinyl-diaminopimelate desuccinylase | H2O + N-Succinyl-LL-2,6-diaminoheptanedioate => LL-2,6-Diaminoheptanedioate + Succinate | cytosol | 3.5.1.18 | WP_028390054.1 or WP_028391669.1 or WP_028392303.1 or WP_028393534.1 or WP_034301022.1 | -
Diaminopimelate epimerase | LL-2,6-Diaminoheptanedioate <=> Meso-2,6-Diaminoheptanedioate | cytosol | 5.1.1.7 | WP_028391431.1 | -
Diaminopimelate decarboxylase | Meso-2,6-Diaminoheptanedioate + H+ => CO2 + L-Lysine | cytosol | 4.1.1.20 | WP_028391604.1 | -
Lysine decarboxylase | H+ + L-Lysine => 1,5-Diaminopentane + CO2 | cytosol | 4.1.1.18 | WP_028390542.1 | -

Genes: WP_028392800.1, WP_028389824.1, WP_028392158.1, WP_028392799.1, WP_028391643.1, WP_028391604.1, WP_028391431.1, WP_028391534.1, WP_028391683.1, WP_028392798.1, WP_028392634.1, WP_028393706.1, WP_034302486.1, WP_028390542.1, WP_028390054.1, WP_028391669.1, WP_028392303.1, WP_028393534.1, WP_034301022.1, WP_028393582.1, WP_028393707.1